Xylan degradation in Streptomyces calvus

Class: Glycan degradation. Proteins placed by automatic annotation (unreviewed entries).

Other members. Genes: CD934_07630 (A0A514JNI7)
